Organism: Zea mays P39
Source: MaizeGDB_E2P2_P39 E2P2 pathway table (computationally predicted pathway/genome database)

Reaction steps:
1. D-glucopyranose 6-phosphate => 1D-myo-inositol 3-monophosphate (EC 5.5.1.4)
   enzyme: inositol-3-phosphate synthase, encoded by Zm00040ab008900, Zm00040ab029460, Zm00040ab115700, Zm00040ab238730, Zm00040ab294390, Zm00040ab294400, Zm00040ab359810, Zm00040ab402120, Zm00040ab426180
2. 1D-myo-inositol 3-monophosphate + H2O => myo-inositol + phosphate (EC 3.1.3.25)
   enzyme: inositol-phosphate phosphatase, encoded by Zm00040ab052380, Zm00040ab221580, Zm00040ab354900

Genes (12): Zm00040ab008900, Zm00040ab029460, Zm00040ab115700, Zm00040ab238730, Zm00040ab294390, Zm00040ab294400, Zm00040ab359810, Zm00040ab402120, Zm00040ab426180, Zm00040ab052380, Zm00040ab221580, Zm00040ab354900

Pathway name: myo-inositol biosynthesis

Identifier: PWY-2301
Pathway class: Cyclitol Biosynthesis
Evidence in the reference record: computational

Summary (from the reference record of this pathway):
Inositol is the generic name for 1,2,3,4,5,6-cyclohexanehexol. Epimerization of the six hydroxyl groups results in nine stereoisomers. myo-Inositol is the physiologically most common tereoisomer and is abundantly (but not universally) distributed throughout much of the biological system. myo-Inositol is an essential polyol in eukaryotes, where its phospholipid derivative phosphatidylinositol (PI) is an important constituent of phospholipid membranes. PI is also cleaved by phospholipase C to generate inositol phosphate (IP) and diacyglycerol, both of which are central cell signalling molecules. In prokaryotes inositol is not as widely spread as in eukaryotes. While it is commonly found in archaebacteria, where its derivatives serve an important role in osmotic protection at high temperatures [PMID 12220406], it is absent (or present in very low amounts) from most eubacteria, with the exception of the Actinomycetales group, which includes the streptomycetes, corynebacteria and mycobacteria. In these organisms a phosphorylated inositol is an intermediate in the synthesis of a major thiol called mycothiol [PMID 11544359]. Mycothiol is important in maintaining the redox balance in the cell, in protection from oxidative stress, and in cysteine storage. In addition, the corynebacteria and mycobacteria produce several cell wall lipoglycans from PI. In these compounds the lipid moieties which are attached to the PI act as anchors in the cell envelope. PI-containing molecules have been shown to be essential for growth of the fast-growing species Mycobacterium smegmatis, as mutants lacking PI synthase are not viable [PMID 10889206]. In most other eubacteria inositol compounds (small soluble molecules or lipids) are undetected or represent very minor components. Earlier work found that various strains of Escherichia coli, Salmonella enterica enterica serovar Typhimurium and Pseudomonas sp. did not contain any PI [PMID 4552305, 844323]. Later work discovered readily measurable amounts of PI and PI synthase in Pseudomonas syringae, Pantoea agglomerans, and Ice+ strains of Escherichia coli (these are strains that promote ice-nucleation) [PMID 1848220]. However, phosphatidylinositol in these Escherichia coli strains represents less than 0.01% of total phospholipid in the cells [PMID 1848220]. In all myo-inositol-producing organisms studied to date myo-inositol is produced via dephosphorylation of L-myo-inositol 1-phosphate, which is generated from glucose 6-phosphate in a rate-limiting step by L-myo-inositol 1-phosphate synthase (MIPS).
